Dnaaf6
Organism: Rattus norvegicus (translated from human by orthology)
Evidence: text mining, prediction, high-throughput screens or automatic expansion of pathway diagrams; not curated as such by hand
Identifier: Q4V8B6

Text-mined or predicted regulation:
1. Transcription factors without a cited paper, each regulates transcription of Dnaaf6: Foxj2 [ReMap, DoRothEA confidence D]